Regulon: AALP_AA4G027300 targets
Species: Arabis alpina
Database: PlantRegMap
Method: promoter motif matches that lie in conserved elements or pass the FunTFBS conservation filter

Targets with a functional binding site (FunTFBS) (70):
AALP_AA3G139300, AALP_AA4G165700, AALP_AA6G209200, AALP_AA5G101400, AALP_AA8G109000, AALP_AAs46213U000900, AALP_AA3G109800, AALP_AA6G047800, AALP_AA5G091300, AALP_AA7G237600, AALP_AA6G101800, AALP_AA8G020500, AALP_AA1G157900, AALP_AA8G083200, AALP_AA4G215600, AALP_AA1G328600, AALP_AA5G144200, AALP_AA8G375100, AALP_AA3G008500, AALP_AA8G247300, AALP_AA3G043900, AALP_AA2G238000, AALP_AA1G091000, AALP_AA6G335400, AALP_AA8G013800,
AALP_AA6G177400, AALP_AA2G135800, AALP_AA8G375200, AALP_AA5G053400, AALP_AA2G100200, AALP_AA1G349400, AALP_AA6G209300, AALP_AA6G016300, AALP_AA1G261700, AALP_AA1G176900, AALP_AA8G129200, AALP_AA3G144600, AALP_AA8G498500, AALP_AA2G057900, AALP_AA7G158800, AALP_AA1G213700, AALP_AA2G089300, AALP_AA5G037200, AALP_AA1G308800, AALP_AA8G076500, AALP_AA8G432000, AALP_AA4G012900, AALP_AA8G265500, AALP_AA7G243400, AALP_AA1G227400,
AALP_AA8G020400, AALP_AA8G263100, AALP_AA8G363000, AALP_AA1G018000, AALP_AA5G246100, AALP_AA8G058800, AALP_AA8G325700, AALP_AA3G125500, AALP_AA7G127100, AALP_AA2G017200, AALP_AA1G188500, AALP_AA6G314500, AALP_AA6G204300, AALP_AA4G033700, AALP_AA3G160200, AALP_AA7G269900, AALP_AA3G121300, AALP_AA5G130500, AALP_AA1G157800, AALP_AA6G045000

Targets with a motif in a conserved element (170):
AALP_AA1G009000, AALP_AA1G011200, AALP_AA1G028500, AALP_AA1G039300, AALP_AA1G042400, AALP_AA1G102500, AALP_AA1G108000, AALP_AA1G108500, AALP_AA1G114500, AALP_AA1G131100, AALP_AA1G131200, AALP_AA1G135400, AALP_AA1G161700, AALP_AA1G169300, AALP_AA1G176400, AALP_AA1G209500, AALP_AA1G232800, AALP_AA1G251500, AALP_AA1G276800, AALP_AA1G292300, AALP_AA1G312000, AALP_AA1G313800, AALP_AA1G326600, AALP_AA2G018500, AALP_AA2G058500,
AALP_AA2G090400, AALP_AA2G093100, AALP_AA2G099600, AALP_AA2G115700, AALP_AA2G151300, AALP_AA2G170900, AALP_AA2G181500, AALP_AA2G238200, AALP_AA2G261300, AALP_AA3G000600, AALP_AA3G004700, AALP_AA3G004800, AALP_AA3G007500, AALP_AA3G083000, AALP_AA3G094800, AALP_AA3G107400, AALP_AA3G116300, AALP_AA3G126900, AALP_AA3G131300, AALP_AA3G134000, AALP_AA3G136300, AALP_AA3G149400, AALP_AA3G183000, AALP_AA3G192200, AALP_AA3G193100,
AALP_AA3G199500, AALP_AA3G199800, AALP_AA3G202100, AALP_AA3G219800, AALP_AA3G277800, AALP_AA3G280000, AALP_AA3G330600, AALP_AA3G332200, AALP_AA3G338600, AALP_AA3G357700, AALP_AA4G013600, AALP_AA4G018400, AALP_AA4G020100, AALP_AA4G089800, AALP_AA4G094200, AALP_AA4G118400, AALP_AA4G134500, AALP_AA4G139600, AALP_AA4G199400, AALP_AA4G221300, AALP_AA4G268400, AALP_AA4G271200, AALP_AA5G010800, AALP_AA5G014700, AALP_AA5G026700,
AALP_AA5G046500, AALP_AA5G066800, AALP_AA5G088200, AALP_AA5G088300, AALP_AA5G110900, AALP_AA5G121300, AALP_AA5G123400, AALP_AA5G124300, AALP_AA5G124700, AALP_AA5G136200, AALP_AA5G141800, AALP_AA5G166100, AALP_AA5G170900, AALP_AA5G198500, AALP_AA5G222800, AALP_AA5G238900, AALP_AA5G239100, AALP_AA5G255300, AALP_AA5G290100, AALP_AA6G056100, AALP_AA6G057300, AALP_AA6G059400, AALP_AA6G101200, AALP_AA6G139300, AALP_AA6G162800,
AALP_AA6G169900, AALP_AA6G183800, AALP_AA6G223900, AALP_AA6G253000, AALP_AA6G276000, AALP_AA6G283200, AALP_AA6G291600, AALP_AA6G293200, AALP_AA7G072900, AALP_AA7G076200, AALP_AA7G086700, AALP_AA7G114400, AALP_AA7G141300, AALP_AA7G154500, AALP_AA7G185400, AALP_AA7G186000, AALP_AA7G208700, AALP_AA7G219200, AALP_AA7G226900, AALP_AA7G274700, AALP_AA7G275800, AALP_AA8G000200, AALP_AA8G000300, AALP_AA8G002800, AALP_AA8G007800,
AALP_AA8G021100, AALP_AA8G032000, AALP_AA8G034600, AALP_AA8G035200, AALP_AA8G079500, AALP_AA8G086700, AALP_AA8G095200, AALP_AA8G114500, AALP_AA8G118800, AALP_AA8G134200, AALP_AA8G145600, AALP_AA8G160300, AALP_AA8G160500, AALP_AA8G170500, AALP_AA8G207400, AALP_AA8G207500, AALP_AA8G209000, AALP_AA8G217300, AALP_AA8G217400, AALP_AA8G226400, AALP_AA8G226500, AALP_AA8G226900, AALP_AA8G232800, AALP_AA8G243400, AALP_AA8G251400,
AALP_AA8G251800, AALP_AA8G306000, AALP_AA8G323100, AALP_AA8G334200, AALP_AA8G340000, AALP_AA8G349200, AALP_AA8G349700, AALP_AA8G380000, AALP_AA8G380100, AALP_AA8G382900, AALP_AA8G394600, AALP_AA8G449200, AALP_AA8G453900, AALP_AA8G485000, AALP_AA8G489500, AALP_AAs42893U000400, AALP_AAs52212U000200, AALP_AAs52747U000200, AALP_AAs55729U000200, AALP_AAs74186U000100
